Pathway: Citrate cycle (TCA cycle) - Sphingobacterium cellulitidis
KEGG pathway scel00020
Organism: Sphingobacterium cellulitidis (Prokaryotes > Bacteria > Bacteroidota > Sphingobacterium)
The steps and any description are KEGG's general ones. This genome's genes are matched to them by orthology.
Only part of this genome's gene assignments is listed here.
Class: Metabolism > Carbohydrate metabolism

[Reactions]
* Enzyme N6-(dihydrolipoyl)lysine <=> Enzyme N6-(lipoyl)lysine. Enzyme N6-(dihydrolipoyl)lysine + NAD+ <=> Enzyme N6-(lipoyl)lysine + NADH + H+ (R07618, EC 1.8.1.4). Catalysed by dihydrolipoyl dehydrogenase: lpdA (ACF3OC_02480), lpdA (ACF3OC_02495).
* Succinyl-CoA <=> Succinate. ATP + Succinate + CoA <=> ADP + Orthophosphate + Succinyl-CoA (R00405, EC 6.2.1.5). Catalysed by succinyl-CoA synthetase alpha subunit: sucD (ACF3OC_15315); succinyl-CoA synthetase beta subunit: sucC (ACF3OC_15995).
* Fumarate <=> (S)-Malate. (S)-Malate <=> Fumarate + H2O (R01082, EC 4.2.1.2). Catalysed by fumarate hydratase, class II: fumC (ACF3OC_16650).
